Tryptophan metabolism - Sphingobacterium multivorum
KEGG pathway smui00380
Organism: Sphingobacterium multivorum (Prokaryotes > Bacteria > Bacteroidota > Sphingobacterium)
The steps and any description are KEGG's general ones. This genome's genes are matched to them by orthology.
Class: Metabolism > Amino acid metabolism

## Reactions
- 3-Hydroxyanthranilate => Cinnavalininate. 2 3-Hydroxyanthranilate + 4 Oxygen <=> Cinnavalininate + 2 Superoxide + 2 Hydrogen peroxide + 2 H+ (R02670, EC 1.11.1.21, 1.11.1.6). Catalysed by catalase: I6J00_02830; catalase-peroxidase: katG (I6J00_08755).
- Indole-3-acetaldehyde => Indole-3-acetate. Indole-3-acetaldehyde + NAD+ + H2O <=> Indole-3-acetate + NADH + H+ (R02678, EC 1.2.1.3). Catalysed by aldehyde dehydrogenase (NAD+): I6J00_08250, I6J00_21795.
- 2-Oxoadipate => Glutaryl-CoA. 2-Oxoadipate + CoA + NAD+ <=> Glutaryl-CoA + CO2 + NADH + H+ (R01933, EC 1.2.1.-). Catalysed by dihydrolipoyl dehydrogenase: lpdA (I6J00_10910), lpdA (I6J00_20885), lpdA (I6J00_20900); 2-oxoglutarate dehydrogenase E2 component (dihydrolipoamide succinyltransferase): odhB (I6J00_12630), I6J00_22125.
- Glutaryl-CoA => Crotonoyl-CoA. Glutaryl-CoA + Electron-transferring flavoprotein <=> Crotonoyl-CoA + Reduced electron-transferring flavoprotein + CO2 (R02488, EC 1.3.8.6). Catalysed by glutaryl-CoA dehydrogenase: I6J00_12905, I6J00_19975.
- Crotonoyl-CoA => (S)-3-Hydroxybutanoyl-CoA. (S)-3-Hydroxybutanoyl-CoA <=> Crotonoyl-CoA + H2O (R03026, EC 4.2.1.17). Catalysed by 3-hydroxyacyl-CoA dehydrogenase / enoyl-CoA hydratase / 3-hydroxybutyryl-CoA epimerase: I6J00_06680.
- (S)-3-Hydroxybutanoyl-CoA => Acetoacetyl-CoA. (S)-3-Hydroxybutanoyl-CoA + NAD+ <=> Acetoacetyl-CoA + NADH + H+ (R01975, EC 1.1.1.35). Catalysed by 3-hydroxyacyl-CoA dehydrogenase: I6J00_11000; 3-hydroxyacyl-CoA dehydrogenase / enoyl-CoA hydratase / 3-hydroxybutyryl-CoA epimerase: I6J00_06680.
- Acetoacetyl-CoA => Acetyl-CoA. 2 Acetyl-CoA <=> CoA + Acetoacetyl-CoA (R00238, EC 2.3.1.9). Catalysed by acetyl-CoA C-acetyltransferase: I6J00_06670.
- 5-Hydroxyindoleacetaldehyde => 5-Hydroxyindoleacetate. 5-Hydroxyindoleacetaldehyde + NAD+ + H2O <=> 5-Hydroxyindoleacetate + H+ + NADH (R04903, EC 1.2.1.3). Catalysed by aldehyde dehydrogenase (NAD+): I6J00_08250, I6J00_21795.
